DTTP biosynthesis in Canis lupus familiaris

Class: Pyrimidine metabolism. Proteins placed by automatic annotation (unreviewed entries).

Member: thymidylate synthase (EC 2.1.1.45). Genes: TYMS (A0A8I3MF02)
  dUMP + (6R)-5,10-methylene-5,6,7,8-tetrahydrofolate = 7,8-dihydrofolate + dTMP [RHEA:12104]
Other members. Genes: TS (Q9TT80), TYMS (A0A8I3MMV4)
